Arginine and proline metabolism in Roseburia faecis ERR1022321
Subsystem of AGORA2 Roseburia faecis ERR1022321, a genome-scale metabolic model of Roseburia faecis ERR1022321, version 2.01. It holds 14 reactions and 15 genes.

- 5-Deoxyadenosine + H2O → 5-deoxyribose + Adenine in the cytosol. 5-deoxyadenosine nuclosidase, no gene assigned.
- N(2)-acetyl-L-ornithine + 2-Oxoglutarate ⇌ 2-acetamido-5-oxopentanoate + L-glutamate in the cytosol. acetylornithine transaminase (EC 2.6.1.11), encoded by ERR1022321.contigs.RAST.CDS.3329.
- ATP + L-glutamate → ADP + L-Glutamate 5-phosphate in the cytosol. glutamate 5-kinase (EC 2.7.2.11), encoded by ERR1022321.contigs.RAST.CDS.3232.
- L-Glutamate 5-phosphate + H+ + NADPH ⇌ L-Glutamate 5-semialdehyde + NADP+ + phosphate in the cytosol. Glutamate-5-semialdehyde dehydrogenase, reversible (EC 1.2.1.41), encoded by ERR1022321.contigs.RAST.CDS.3229.
- N(2)-acetyl-L-ornithine + L-glutamate ⇌ N-acetyl-L-glutamate(2-) + Ornithine in the cytosol. ornithine transacetylase (EC 2.3.1.35), encoded by ERR1022321.contigs.RAST.CDS.2823.
- N-acetyl-L-glutamate(2-) + ATP → N-acetyl-L-gamma-glutamyl phosphate(3-) + ADP in the cytosol. acetylglutamate kinase (EC 2.7.2.8), encoded by ERR1022321.contigs.RAST.CDS.3328.
- Ornithine → Ammonium + L-proline in the cytosol. ornithine cyclodeaminase (EC 4.3.1.12), encoded by ERR1022321.contigs.RAST.CDS.3608.
- NADP+ + L-proline ⇌ 1-Pyrroline-5-carboxylate + 2 H+ + NADPH in the cytosol. L-ProlineNADP+ 5-oxidoreductase (EC 1.5.1.2), encoded by ERR1022321.contigs.RAST.CDS.2824.
- NAD+ + L-proline → 1-Pyrroline-5-carboxylate + 2 H+ + NADH in the cytosol. L-ProlineNAD+ 5-Oxidoreductase (EC 1.5.1.2, 1.5.99.8), encoded by ERR1022321.contigs.RAST.CDS.2824.
- L-arginine + H+ → agmatinium(2+) + CO2 in the cytosol. arginine decarboxylase (EC 4.1.1.19), encoded by ERR1022321.contigs.RAST.CDS.358 or ERR1022321.contigs.RAST.CDS.1283.
- agmatinium(2+) + H2O → N-Carbamoylputrescine + Ammonium in the cytosol. Agmantine deiminase (EC 3.5.3.12), encoded by ERR1022321.contigs.RAST.CDS.362.
- ATP + CO2 + Ammonium ⇌ ADP + Carbamoyl phosphate + 2 H+ in the cytosol. Carbamate kinase (EC 2.7.2.2), encoded by ERR1022321.contigs.RAST.CDS.2201.
- 2-Oxoglutarate + erythro-4-hydroxy-L-glutamate(1-) → 4-hydroxy-2-oxoglutarate(2-) + L-glutamate in the cytosol. L-Erythro-4-Hydroxyglutamate:2-Oxoglutarate Aminotransferase (EC 2.6.1.1), encoded by ERR1022321.contigs.RAST.CDS.3527 or ERR1022321.contigs.RAST.CDS.2319.
- 5-Methylthioadenosine + H2O → 5-Methylthio-D-ribose + Adenine in the cytosol. methylthioadenosine nucleosidase (EC 3.2.2.16), encoded by (ERR1022321.contigs.RAST.CDS.2199 or ERR1022321.contigs.RAST.CDS.1243) and (ERR1022321.contigs.RAST.CDS.2199 or ERR1022321.contigs.RAST.CDS.1243).